Nicotinate and nicotinamide metabolism in Erwinia pyrifoliae (strain DSM 12163 / CIP 106111 / Ep16/96)
Subsystem of Path2Models BMID000000142524, a genome-scale metabolic model of Erwinia pyrifoliae (strain DSM 12163 / CIP 106111 / Ep16/96). It holds 19 reactions and 15 genes.
The model assigns no subsystems; reactions are grouped by the KEGG pathway of their KEGG reaction, so a group may be only a fragment of its pathway. Arrows are two-way because the pipeline did not curate directions.

1. L-aspartate:oxygen oxidoreductase, EC 1.4.3.16
   H(+) + hydrogen peroxide + Iminoaspartate <-> dioxygen + L-aspartate(1-)  (intracellular)
   Genes: EPYR_01054

2. L-aspartate:NADP+ oxidoreductase (deaminating), EC 1.4.1.21
   H(+) + H(+) + Iminoaspartate + NADPH <-> L-aspartate(1-) + NADP(+)  (intracellular)
   Genes: EPYR_01054

3. L-aspartate:NAD+ oxidoreductase (deaminating), EC 1.4.1.21
   H(+) + H(+) + NADH(2-) + Iminoaspartate <-> L-aspartate(1-) + NAD(+)  (intracellular)
   Genes: EPYR_01054

4. deamido-NAD+:ammonia ligase (AMP-forming), EC 6.3.1.5, 6.3.5.1
   H(+) + diphosphate(3-) + AMP + NAD(+) <-> NH4(+) + ATP + deamido-NAD(2-)  (intracellular)
   Genes: EPYR_02096

5. Deamino-NAD+ nucleotidohydrolase, EC 3.6.1.22, 3.6.1.9
   H2O + deamido-NAD(2-) <-> 2 H(+) + AMP + nicotinate beta-D-ribonucleotide  (intracellular)
   Genes: EPYR_00274

6. Nicotinate-nucleotide:pyrophosphate phosphoribosyltransferase (carboxylating), EC 2.4.2.19
   2 H(+) + 5-phosphoribosyl diphosphate + quinolinate(2-) <-> diphosphate(3-) + CO(2) + nicotinate beta-D-ribonucleotide  (intracellular)
   Genes: EPYR_00823

7. Nicotinate D-ribonucleotide phosphohydrolase, EC 3.1.3.5
   nicotinate beta-D-ribonucleotide + H2O <-> beta-D-ribosylnicotinate + phosphate  (intracellular)
   Genes: EPYR_00642 or EPYR_01340 or EPYR_02787 or EPYR_03053

8. Nicotinate D-ribonucleoside:orthophosphate ribosyltransferase, EC 2.4.2.1
   H(+) + nicotinate + alpha-D-ribose 1-phosphate(2-) <-> beta-D-ribosylnicotinate + phosphate  (intracellular)
   Genes: EPYR_00698

9. ATP:nicotinamide-nucleotide adenylyltransferase, EC 2.7.7.1, 2.7.7.18
   H(+) + nicotinate beta-D-ribonucleotide + ATP <-> diphosphate(3-) + deamido-NAD(2-)  (intracellular)
   Genes: EPYR_02689

10. Deamido-NAD+:L-glutamine amido-ligase (AMP-forming), EC 6.3.1.5, 6.3.5.1
   H2O + ATP + deamido-NAD(2-) + L-glutamine zwitterion <-> H(+) + diphosphate(3-) + AMP + NAD(+) + L-glutamate  (intracellular)
   Genes: EPYR_02096

11. NAD+ phosphohydrolase, EC 3.6.1.22, 3.6.1.9, 6.5.1.2
   H2O + NAD(+) <-> 2 H(+) + AMP + beta-nicotinamide D-ribonucleotide  (intracellular)
   Genes: EPYR_00274

12. ATP:nicotinamide-nucleotide adenylyltransferase, EC 2.7.7.1, 2.7.7.18
   H(+) + ATP + beta-nicotinamide D-ribonucleotide <-> diphosphate(3-) + NAD(+)  (intracellular)
   Genes: EPYR_02689

13. ATP:NAD+ 2'-phosphotransferase, EC 2.7.1.23
   H(+) + NADP(+) + ADP <-> ATP + NAD(+)  (intracellular)
   Genes: EPYR_01046 or EPYR_00171

14. NADPH:NAD+ oxidoreductase, EC 1.6.1.1, 1.6.1.2
   NADPH + NAD(+) <-> NADH(2-) + NADP(+)  (intracellular)
   Genes: EPYR_00171 or EPYR_01046

15. Nicotinate D-ribonucleotide:diphosphate phosphoribosyltransferase, EC 2.4.2.11
   H(+) + nicotinate + 5-phosphoribosyl diphosphate <-> diphosphate(3-) + nicotinate beta-D-ribonucleotide  (intracellular)
   Genes: EPYR_02431

16. Nicotinamide ribonucleotide phosphohydrolase, EC 3.1.3.5
   H2O + beta-nicotinamide D-ribonucleotide <-> beta-nicotinamide D-riboside + phosphate  (intracellular)
   Genes: EPYR_00642 or EPYR_01340 or EPYR_02787 or EPYR_03053

17. N-Ribosylnicotinamide:orthophosphate ribosyltransferase, EC 2.4.2.1
   H(+) + nicotinamide + alpha-D-ribose 1-phosphate(2-) <-> beta-nicotinamide D-riboside + phosphate  (intracellular)
   Genes: EPYR_00698

18. Nicotinamide amidohydrolase, EC 3.5.1.19
   H2O + nicotinamide <-> NH4(+) + nicotinate  (intracellular)
   Genes: EPYR_01758

19. glycerone phosphate:iminosuccinate alkyltransferase (cyclizing), EC 2.5.1.72
   Iminoaspartate + glycerone phosphate <-> 2 H2O + quinolinate(2-) + phosphate  (intracellular)
   Genes: EPYR_02625

Genes: EPYR_00274, EPYR_01054, EPYR_02625, EPYR_00823, EPYR_00642, EPYR_01340, EPYR_02787, EPYR_03053, EPYR_00698, EPYR_02689, EPYR_02096, EPYR_02431, EPYR_01758, EPYR_01046, EPYR_00171